RNA biosynthesis > organelle machinery > RNA polymerase activities > plastid-encoded RNA polymerase (PEP) complex > regulatory co-factor components > component PRIN2
Populus trichocarpa, MapMan bin assignment (PLAZA 5.0)

Identifier: 15.6.1.2.3.9
Parent bin: RNA biosynthesis > organelle machinery > RNA polymerase activities > plastid-encoded RNA polymerase (PEP) complex > regulatory co-factor components

Genes assigned to this bin (1):
- LOC7462467 (protein PLASTID REDOX INSENSITIVE 2, chloroplastic)
